L-tryptophan biosynthesis in Thioalbus denitrificans

Class: Amino-acid biosynthesis. Proteins placed by automatic annotation (unreviewed entries).

Sub-pathway: L-tryptophan from chorismate
Step 1 of 5: anthranilate synthase (EC 4.1.3.27). Genes: trpE (DFQ59_101368, A0A369CGN0)
  chorismate + L-glutamine = anthranilate + pyruvate + L-glutamate + H(+) [RHEA:21732]
Step 2 of 5: anthranilate phosphoribosyltransferase (EC 2.4.2.18). Genes: trpD (DFQ59_101370, A0A369CHN1)
  N-(5-phospho-beta-D-ribosyl)anthranilate + diphosphate = 5-phospho-alpha-D-ribose 1-diphosphate + anthranilate [RHEA:11768]
Step 3 of 5: phosphoribosylanthranilate isomerase (EC 5.3.1.24). Genes: trpF (DFQ59_102537, A0A369CIA3)
  N-(5-phospho-beta-D-ribosyl)anthranilate = 1-(2-carboxyphenylamino)-1-deoxy-D-ribulose 5-phosphate [RHEA:21540]
Step 4 of 5: indole-3-glycerol-phosphate synthase (EC 4.1.1.48). Genes: trpC (DFQ59_101371, A0A369CG74)
  1-(2-carboxyphenylamino)-1-deoxy-D-ribulose 5-phosphate + H(+) = (1S,2R)-1-C-(indol-3-yl)glycerol 3-phosphate + CO2 + H2O [RHEA:23476]
Step 5 of 5: tryptophan synthase (EC 4.2.1.20). Genes: trpB (DFQ59_10712, A0A369C2Z4), trpA (DFQ59_102535, A0A369CGH0), trpB (DFQ59_102536, A0A369CHM7)
  (1S,2R)-1-C-(indol-3-yl)glycerol 3-phosphate + L-serine = D-glyceraldehyde 3-phosphate + L-tryptophan + H2O [RHEA:10532]
